Cellular respiration > oxidative phosphorylation > ATP synthase complex > peripheral MF1 subcomplex > subunit alpha
Cucumis sativus, MapMan bin assignment (MapMan store resource 536)

Identifier: 2.4.6.2.1
Parent bin: Cellular respiration > oxidative phosphorylation > ATP synthase complex > peripheral MF1 subcomplex

Genes assigned to this bin (2):
- yp_004849346.1
- csav3_ung210320
